Ppargc1a
Organism: Mus musculus (translated from human by orthology)
Evidence: text mining, prediction, high-throughput screens or automatic expansion of pathway diagrams; not curated as such by hand
Identifier: O70343
Protein name: Peroxisome proliferator-activated receptor gamma coactivator 1-alpha

Text-mined or predicted regulation:
Cdk1 (Cyclin-dependent kinase 1) acts on Ppargc1a [NetworKIN; PMID 17570479]
Cdk2 (Cyclin-dependent kinase 2) acts on Ppargc1a [NetworKIN; PMID 17570479]
Ins1 (Insulin-1) acts on Ppargc1a [Sparser; PMID 23430617]
Ins2 (Insulin-2) acts on Ppargc1a [Sparser; PMID 23430617]
Mapk3 (Mitogen-activated protein kinase 3) acts on Ppargc1a [NetworKIN; PMID 17570479]
Signalling regulators without a cited paper, each acts on Ppargc1a: Mapk12 [Reactome]
Ncoa1 (Nuclear receptor coactivator 1) induces transcription of Ppargc1a [ExTRI; PMID 16891307, 18511507, 19194461]
Esr1 (Estrogen receptor) induces transcription of Ppargc1a [ExTRI, GEREDB; PMID 16704985, 18511507]
Atf6 (Cyclic AMP-dependent transcription factor ATF-6 alpha) represses transcription of Ppargc1a [GEREDB; PMID 20165829]
Ddit3 (DDIT3 upstream open reading frame protein) represses transcription of Ppargc1a [ExTRI, GEREDB; PMID 19491401]
Ddit3 (DNA damage-inducible transcript 3 protein) represses transcription of Ppargc1a [ExTRI, GEREDB; PMID 19491401]
Dnmt1 (DNA (cytosine-5)-methyltransferase 1) induces transcription of Ppargc1a [ExTRI; PMID 18563384]
Klf15 (Krueppel-like factor 15) induces transcription of Ppargc1a [GEREDB; PMID 20393151]
Ncor2 induces transcription of Ppargc1a [ExTRI; PMID 20849372]
Nfatc1 induces transcription of Ppargc1a [GEREDB; PMID 20359506]
Nr0b1 (Nuclear receptor subfamily 0 group B member 1) represses transcription of Ppargc1a [GEREDB; PMID 16314306]
Nr1d1 (Nuclear receptor subfamily 1 group D member 1) represses transcription of Ppargc1a [GEREDB; PMID 19710360]
Transcription factors without a cited paper, each regulates transcription of Ppargc1a: Arid2, Elf3, Hnf1b, Mybl2, Onecut1, Pou2f1, Sox13, Tcf4, Tgif2 [ReMap, DoRothEA confidence D]; Cebpa, Sox2 [PAZAR, ReMap, DoRothEA confidence B]; Ctcf, E2f1, Ets1, Fos, Foxa1, Gata2, Prdm14, Runx1, Stat1, Tfap2c [PAZAR, DoRothEA confidence D]
Phosphorylation at Ser265 by Mapk11 [NCI-PID, Reactome; PMID 11741533]; Cdk2 [KEA; PMID 17570479]; Gsk3b [KEA; PMID 17570479]; Mapk12 [Reactome]
Phosphorylation at Thr265 by Mapk11 [NCI-PID, Reactome; PMID 11741533]; Cdk2 [KEA; PMID 17570479]; Gsk3b [KEA; PMID 17570479]; Mapk3 [KEA; PMID 17570479]; Mapk12 [Reactome]
Phosphorylation at Ser267 by Mapk11 [NCI-PID, Reactome; PMID 11741533]; Cdk2 [KEA; PMID 17570479]; Gsk3b [KEA; PMID 17570479]; Mapk12 [Reactome]
Phosphorylation at Thr298 by Mapk11 [NCI-PID, Reactome; PMID 11741533]; Cdk1 [KEA; PMID 17570479]; Gsk3b [KEA; PMID 17570479]; Mapk12 [Reactome]
Phosphorylation at Ser570 by Kat2a [Sparser; PMID 25566433]; Ins1 [Sparser; PMID 23430617]; Ins2 [Sparser; PMID 23430617]